Purine synthesis in Peptoniphilus harei ACS 146 V Sch2b
Subsystem of AGORA2 Peptoniphilus harei ACS 146 V Sch2b, a genome-scale metabolic model of Peptoniphilus harei ACS 146 V Sch2b, version 2.01. It holds 9 reactions and 8 genes.
Reactions are grouped by the subsystem they have in other AGORA2 strains.

1. Phosphoribosylaminoimidazolecarboxamide Formyltransferase, EC 2.1.2.3
   10-Formyltetrahydrofolate + 5-Amino-1-(5-Phospho-D-ribosyl)imidazole-4-carboxamide ⇌ 5-Formamido-1-(5-phospho-D-ribosyl)imidazole-4-carboxamide + 5,6,7,8-Tetrahydrofolate  (cytoplasm)
   Genes: 908338.3.513_12.peg

2. IMP Cyclohydrolase, EC 2.1.2.3, 3.5.4.10
   H2O + IMP ⇌ 5-Formamido-1-(5-phospho-D-ribosyl)imidazole-4-carboxamide  (cytoplasm)
   Genes: 908338.3.513_12.peg

3. Glutamine Phosphoribosyldiphosphate Amidotransferase, EC 2.4.2.14
   L-glutamine + H2O + 5-Phospho-alpha-D-ribose 1-diphosphate → L-glutamate + Diphosphate + 5-Phospho-beta-D-ribosylamine  (cytoplasm)
   Genes: 908338.3.161.peg

4. phosphoribosylglycinamide synthetase, EC 6.3.4.13
   ATP + Glycine + 5-Phospho-beta-D-ribosylamine → ADP + N1-(5-Phospho-D-ribosyl)glycinamide + H+ + phosphate  (cytoplasm)
   Genes: 908338.3.160_5_6.peg or 908338.3.512.peg

5. phosphoribosylglycinamide formyltransferase, irreversible, EC 2.1.2.2
   10-Formyltetrahydrofolate + N1-(5-Phospho-D-ribosyl)glycinamide → N2-Formyl-N1-(5-phospho-D-ribosyl)glycinamide + H+ + 5,6,7,8-Tetrahydrofolate  (cytoplasm)
   Genes: 908338.3.514_3.peg

6. Phosphoribosylformylglycinamidine Synthase, EC 6.3.5.3
   ATP + N2-Formyl-N1-(5-phospho-D-ribosyl)glycinamide + L-glutamine + H2O → ADP + 2-(Formamido)-N1-(5-phospho-D-ribosyl)acetamidine + L-glutamate + H+ + phosphate  (cytoplasm)
   Genes: 908338.3.160_5_6.peg or 908338.3.160_5_6.peg

7. phosphoribosylaminoimidazole synthase, EC 6.3.3.1
   ATP + 2-(Formamido)-N1-(5-phospho-D-ribosyl)acetamidine → ADP + 5-amino-1-(5-phospho-D-ribosyl)imidazole + 2 H+ + phosphate  (cytoplasm)
   Genes: 908338.3.515_8.peg

8. Phosphoribosylaminoimidazole carboxylase, EC 4.1.1.21
   5-amino-1-(5-phospho-D-ribosyl)imidazole + ATP + Bicarbonate → 5-amino-1-(5-phospho-D-ribosyl)imidazole-4-carboxylate + ADP + H+ + phosphate  (cytoplasm)
   Genes: 908338.3.516_22.peg

9. phosphoribosylaminoimidazolesuccinocarboxamide synthase, EC 6.3.2.6
   5-amino-1-(5-phospho-D-ribosyl)imidazole-4-carboxylate + L-aspartate + ATP → (S)-2-[5-Amino-1-(5-phospho-D-ribosyl)imidazole-4-carboxamido]succinate + ADP + H+ + phosphate  (cytoplasm)
   Genes: 908338.3.517_10.peg

Genes: 908338.3.513_12.peg, 908338.3.516_22.peg, 908338.3.514_3.peg, 908338.3.161.peg, 908338.3.160_5_6.peg, 908338.3.512.peg, 908338.3.515_8.peg, 908338.3.517_10.peg